Organism: Latilactobacillus fuchuensis. Proteins placed by automatic annotation (unreviewed entries).

Member: maltose epimerase (EC 5.1.3.21). Genes: galM (LFUMFP_250158, A0A2N9DVV9), LFUMFP_250176 (A0A2N9DVX5)
  alpha-maltose = beta-maltose [RHEA:21228]

Pathway: hexose metabolism (carbohydrate metabolism) in Latilactobacillus fuchuensis.
